Tfap2b
Organism: Rattus norvegicus (translated from human by orthology)
Evidence: text mining, prediction, high-throughput screens or automatic expansion of pathway diagrams; not curated as such by hand
Identifier: A0A0G2KAT2

Text-mined or predicted regulation:
Transcription factors without a cited paper, each regulates transcription of Tfap2b: A0A8I5ZMQ8, Egr1, Gata3, Hnf4a, Prdm14, Tfap2c [PAZAR, DoRothEA confidence D]; A0A8I6AEB9 [ReMap, DoRothEA confidence D]